Organism: Amborella trichopoda
Source: MapMan bin assignment (PLAZA 5.0)

Genes assigned to this bin (2):
- ATR0001G010
- ATR0807G181

MapMan bin: Lipid metabolism > glycerolipid biosynthesis > phosphatidylglycerol > CDP-diacylglycerol synthase
Identifier: 5.2.7.1
Parent bin: Lipid metabolism > glycerolipid biosynthesis > phosphatidylglycerol
